A KEGG organism pathway
Organism: Corynebacterium gottingense (Prokaryotes > Bacteria > Actinomycetota > Corynebacterium)
Derived from the reference map by orthology, which does not show that the pathway is active here.
Only part of this genome's gene assignments is listed here.

Genes:
  pnp (CGOTT_07145): Polyribonucleotide nucleotidyltransferase [K00962; EC 2.7.7.8]
  eno (CGOTT_08685): Enolase [K01689; EC 4.2.1.11]
  dnaK (CGOTT_10490): molecular chaperone DnaK [K04043]
  groL1 (CGOTT_02085): 60 kDa chaperonin 1 [K04077; EC 5.6.1.7]
  groL2 (CGOTT_10205): 60 kDa chaperonin 1 [K04077; EC 5.6.1.7]
  deaD (CGOTT_04640): ATP-dependent RNA helicase DeaD [K05592; EC 5.6.2.7]
  rne (CGOTT_09135): Ribonuclease E [K08300; EC 3.1.26.12]
  CGOTT_03775: Polyphosphate kinase 2 (PPK2) [K22468; EC 2.7.4.34]
  CGOTT_10190: Polyphosphate kinase 2 (PPK2) [K22468; EC 2.7.4.34]

The pathway described above: RNA degradation - Corynebacterium gottingense
KEGG pathway cgoi03018
Class: Genetic Information Processing > Folding, sorting and degradation
